Molybdopterin biosynthesis in Fusobacterium necrogenes

Class: Cofactor biosynthesis. Proteins placed by automatic annotation (unreviewed entries).

Member: molybdopterin molybdotransferase (EC 2.10.1.1). Genes: moeA (NCTC10723_00499, A0A377GVT1)
  adenylyl-molybdopterin + molybdate = Mo-molybdopterin + AMP + H(+) [RHEA:35047]
Member: GTP 3',8-cyclase (EC 4.1.99.22). Genes: moaA (NCTC10723_00882, A0A377GXE2)
  GTP + AH2 + S-adenosyl-L-methionine = (8S)-3',8-cyclo-7,8-dihydroguanosine 5'-triphosphate + 5'-deoxyadenosine + L-methionine + A + H(+) [RHEA:49576]
Member: cyclic pyranopterin monophosphate synthase (EC 4.6.1.17). Genes: moaC (NCTC10723_00500, A0A377GVP5)
  (8S)-3',8-cyclo-7,8-dihydroguanosine 5'-triphosphate = cyclic pyranopterin phosphate + diphosphate [RHEA:49580]
Other members. Genes: mog (NCTC10723_00496, A0A377GVT4)
